Organism: Methylobacterium currus. Proteins placed by automatic annotation (unreviewed entries).

Sub-pathway: L-threonine from L-aspartate
Step 1 of 5: aspartate kinase (EC 2.7.2.4). Genes: DA075_19550 (A0A2R4WMQ2)
  L-aspartate + ATP = 4-phospho-L-aspartate + ADP [RHEA:23776]
Step 2 of 5: aspartate-semialdehyde dehydrogenase (EC 1.2.1.11). Genes: asd (DA075_24690, A0A2R4WQ66)
  L-aspartate 4-semialdehyde + phosphate + NADP(+) = 4-phospho-L-aspartate + NADPH + H(+) [RHEA:24284]
Step 4 of 5: homoserine kinase (EC 2.7.1.39). Genes: thrB (DA075_24925, A0A2R4WQB0)
  L-homoserine + ATP = O-phospho-L-homoserine + ADP + H(+) [RHEA:13985]
Step 5 of 5: threonine synthase (EC 4.2.3.1). Genes: DA075_10535 (A0A2R4WIC4)
  O-phospho-L-homoserine + H2O = L-threonine + phosphate [RHEA:10840]

Not placed at a step:
Other members. Genes: DA075_28645 (A0A2R4WS28)

Pathway: L-threonine biosynthesis (amino-acid biosynthesis) in Methylobacterium currus.
